Bile acid biosynthesis in Danio rerio (part 1 of 2)
Subsystem of Zebrafish-GEM, a genome-scale metabolic model of Danio rerio, version 2.1.0. It holds 203 reactions and 81 genes.

reaction | equation | compartment | EC | gene rule | PMID
Cytochrome P450, Family 46, Subfamily A, Polypeptide 1 | cholesterol + H+ + NADPH + O2 => 24-hydroxycholesterol + H2O + NADP+ | endoplasmic reticulum | 1.14.14.25 | cyp46a1.2 or cyp46a1.3 or cyp46a1.4 | -
Oxysterol 7-Alpha-Hydroxylase | 24-hydroxycholesterol + H+ + NADPH + O2 => cholest-5-ene-3beta,7alpha,24(S)-triol + H2O + NADP+ | endoplasmic reticulum | 1.14.15.15 | cyp39a1 | -
Oxysterol 7Alpha-Hydroxylase | 26-hydroxycholesterol + H+ + NADPH + O2 => cholest-5-ene-3beta,7alpha,27-triol + H2O + NADP+ | endoplasmic reticulum | 1.14.14.29 | cyp7b1 | -
cytochrome P450 (cholesterol) | cholesterol + H+ + NADPH + O2 => 7alpha-hydroxycholesterol + H2O + NADP+ | endoplasmic reticulum | 1.14.14.23 | cyp7a1 | 1591235, 2106520, 7288293
7alpha-Hydroxycholesterol:NAD+ 3-oxidoreductase | 7alpha-hydroxycholesterol + NAD+ => 7alpha-hydroxycholest-4-en-3-one + H+ + NADH | endoplasmic reticulum | 1.1.1.181 | hsd3b7 | -
cytochrome P450 | 7alpha-hydroxycholest-4-en-3-one + H+ + NADPH + O2 => 7alpha,12alpha-dihydroxycholest-4-en-3-one + H2O + NADP+ | endoplasmic reticulum | 1.14.14.139 | cyp8b1.1 or cyp8b1.2 or cyp8b1.3 | 1591235, 6806291
cytochrome P450 (7alpha-hydroxycholest-4-en-3-one) | 7alpha-hydroxycholest-4-en-3-one + H+ + NADH + O2 => 7alpha,12alpha-dihydroxycholest-4-en-3-one + H2O + NAD+ | endoplasmic reticulum | 1.14.14.139 | cyp8b1.1 or cyp8b1.2 or cyp8b1.3 | -
Cholest-5-ene-3beta,7alpha-diol:NAD+ 3-oxidoreductase | 7alpha-hydroxycholesterol + NADP+ => 7alpha-hydroxycholest-4-en-3-one + H+ + NADPH | endoplasmic reticulum | 1.1.1.181 | hsd3b7 | 12679481
aldo-keto reductase | 7alpha,12alpha-dihydroxy-5beta-cholestan-3-one + H+ + NADPH => 5beta-cholestan-3alpha,7alpha,12alpha-triol + NADP+ | cytosol | 1.1.1.50, 1.1.1.213 | zgc:56622 | 1591235, 3459552
Quinine 3-Monooxygenase | 5beta-cholestan-3alpha,7alpha,12alpha-triol + H+ + NADPH + O2 => 5beta-cholestane-3alpha,7alpha,12alpha,25-tetrol + H2O + NADP+ | cytosol | 1.14.14.55 | - | 10706592, 11454857, 9931427
Quinine 3-Monooxygenase | 5beta-cholestane-3alpha,7alpha,12alpha,25-tetrol + H+ + NADPH + O2 => 5beta-cholestane-3alpha,7alpha,12alpha,23,25-pentol + H2O + NADP+ | cytosol | 1.14.14.55 | - | 10706592, 11454857, 9931427
Quinine 3-Monooxygenase | 5beta-cholestane-3alpha,7alpha,12alpha,25-tetrol + H+ + NADPH + O2 => 5beta-cholestane-3alpha,7alpha,12alpha,24r,25-pentol + H2O + NADP+ | cytosol | 1.14.14.55 | - | 10706592, 11454857, 9931427
Quinine 3-Monooxygenase | 5beta-cholestane-3alpha,7alpha,12alpha,25-tetrol + H+ + NADPH + O2 => 5beta-cholestane-3alpha,7alpha,12alpha,25,27-pentol + H2O + NADP+ | cytosol | 1.14.14.55 | - | 10706592, 11454857, 9931427
cytochrome P450 (5beta-cholestan-3alpha,7alpha,12alpha-triol) | 5beta-cholestan-3alpha,7alpha,12alpha-triol + H+ + NADPH + O2 => 5beta-cholestane-3alpha,7alpha,12alpha,26-tetrol + H2O + NADP+ | mitochondria | 1.14.15.15 | cyp27a1.1 or cyp27a1.2 or cyp27a1.4 or zgc:136333 | 1708392, 2019602, 9660774
cytochrome P450 (5beta-cholestane-3alpha,7alpha,12alpha,26-tetrol) | 5beta-cholestane-3alpha,7alpha,12alpha,26-tetrol + H+ + NADPH + O2 => (25R)-3alpha,7alpha,12alpha-trihydroxy-5beta-cholestan-26-al + 2 H2O + NADP+ | mitochondria | 1.14.15.15 | cyp27a1.1 or cyp27a1.2 or cyp27a1.4 or zgc:136333 | 1708392, 9660774
cytochrome P450 (3alpha,7alpha,12alpha-trihydroxy-5beta-cholestan-26-al) | (25R)-3alpha,7alpha,12alpha-trihydroxy-5beta-cholestan-26-al + NADPH + O2 => 3alpha,7alpha,12alpha-trihydroxy-5beta-cholestanate + H2O + NADP+ | mitochondria | 1.14.15.15 | cyp27a1.1 or cyp27a1.2 or cyp27a1.4 or zgc:136333 | 1708392, 9660774
Aldehyde Dehydrogenase (NAD+) | 3alpha,7alpha,12alpha-trihydroxy-5beta-cholestanate + 2 H+ + NADH => (25R)-3alpha,7alpha,12alpha-trihydroxy-5beta-cholestan-26-al + H2O + NAD+ | mitochondria | 1.2.1.3 | aldh2.1 or aldh2.2 or aldh7a1 | 1591235
cytochrome P450 (3alpha,7alpha,12alpha-trihydroxy-5beta-cholestan-27-al) | (25R)-3alpha,7alpha,12alpha-trihydroxy-5beta-cholestan-26-al + H2O <=> 5beta-cholestane-3alpha,7alpha,12alpha,27,27-pentaol | mitochondria | 1.14.15.15 | cyp27a1.1 or cyp27a1.2 or cyp27a1.4 or zgc:136333 | 9210654, 9660774
cytochrome P450 (5beta-cholestane-3alpha,7alpha,12alpha,27-tetraol) | 5beta-cholestane-3alpha,7alpha,12alpha,26-tetrol + H+ + NADPH + O2 => 5beta-cholestane-3alpha,7alpha,12alpha,27,27-pentaol + H2O + NADP+ | mitochondria | 1.14.13.- | cyp2y3 or cyp27a1.1 or cyp27a1.2 or cyp27a1.4 or zgc:136333 | 9210654, 9660774
cytochrome P450 (5beta-cholestane-3alpha,7alpha,12alpha,26-tetrol) | 5beta-cholestane-3alpha,7alpha,12alpha,26-tetrol + NAD+ => (25R)-3alpha,7alpha,12alpha-trihydroxy-5beta-cholestan-26-al + H+ + NADH | cytosol | 1.1.1.1 | adh5l or adh8a or adh8b or zgc:77938 | 6338006, 5723340, 1591235
3alpha,7alpha,12alpha-Trihydroxy-5beta-cholestan-26-al:NAD+ 26-oxidoreductase | (25R)-3alpha,7alpha,12alpha-trihydroxy-5beta-cholestan-26-al + H2O + NAD+ => 3alpha,7alpha,12alpha-trihydroxy-5beta-cholestanate + 2 H+ + NADH | cytosol | - | - | 1591235, 5723340, 5914340, 1708392, 11412116
3alpha,7alpha,12alpha-trihydroxy-5beta-cholestanoate:CoA ligase (AMP-forming) | 3alpha,7alpha,12alpha-trihydroxy-5beta-cholestanate + ATP + CoA => 25(R)THCA-CoA + AMP + PPi | cytosol | 6.2.1.7 | slc27a2b | 10479480, 10749848, 11980911
5beta-cholestane... to 3alpha,7alpha,12alpha... conversion | 5beta-cholestane-3alpha,7alpha,12alpha,27,27-pentaol <=> (25R)-3alpha,7alpha,12alpha-trihydroxy-5beta-cholestan-26-al + H2O | cytosol | - | - | 9210654, 9660774
3alpha,7alpha,12alpha-trihydroxy-5beta-cholestanoate:CoA ligase (AMP-forming) | 3alpha,7alpha,12alpha-trihydroxy-5beta-cholestanate + ATP + CoA => 25(R)THCA-CoA + AMP + PPi | endoplasmic reticulum | 6.2.1.7 | slc27a2b | 10198260, 3183523, 8301225
alpha-methylacyl-CoA racemase | 25(R)THCA-CoA => 25(S)THCA-CoA | endoplasmic reticulum | 5.1.99.4 | amacr | -
3alpha,7alpha,12alpha-trihydroxy-5beta-cholestanoate:CoA ligase (AMP-forming) | 3alpha,7alpha,12alpha-trihydroxy-5beta-cholestanate + ATP + CoA => 25(R)THCA-CoA + AMP + PPi | peroxisome | 6.2.1.7 | slc27a2b | -
3alpha,7alpha,12alpha-trihydroxy-5beta-cholestan-26-oyl-CoA 25-epimerase | 25(R)THCA-CoA => 25(S)THCA-CoA | peroxisome | 5.1.99.4 | amacr | 11864182, 11060344, 10709654
acyl-CoA oxidase (25(S)THCA-CoA) | 25(S)THCA-CoA + FADH2 + O2 => 3alpha,7alpha,12alpha-trihydroxy-5beta-cholest-24-enoyl-CoA + FAD + 2 H2O | peroxisome | 1.3.3.6, 1.17.99.- | acox3 or acox1 | 11356170, 8943006
3alpha,7alpha,12alpha-trihydroxy-5beta-cholest-24-enoyl-CoA hydratase | 3alpha,7alpha,12alpha-trihydroxy-5beta-cholest-24-enoyl-CoA + H2O => (24R,25R)3alpha,7alpha,12alpha,24-tetrahydroxy-5beta-cholestanoyl-CoA | peroxisome | 4.2.1.107 | acaa1 and ehhadh and hsd17b4 | 8902629, 10709654
3-hydroxyacyl-CoA dehydrogenase | (24R,25R)3alpha,7alpha,12alpha,24-tetrahydroxy-5beta-cholestanoyl-CoA + NAD+ => 3alpha,7alpha,12alpha-trihydroxy-5beta-24-oxocholestanoyl-CoA + H+ + NADH | peroxisome | 1.1.1.35, 1.1.1.211 | acaa1 and ehhadh and hsd17b4 | 11330072, 10709654
propanoyl-CoA C-acyltransferase | 3alpha,7alpha,12alpha-trihydroxy-5beta-24-oxocholestanoyl-CoA + CoA => choloyl-CoA + propanoyl-CoA | peroxisome | 2.3.1.176, 2.3.1.16 | acaa1 or scp2a or myo5b | 1121274, 11356164, 6378901
choloyl-CoA hydrolase | choloyl-CoA + H2O => cholate + CoA + H+ | peroxisome | 3.1.2.27 | acot8 | 11454857, 10944470, 10817395, 11673457
choloyl-CoA phosphorylation | ATP [cytosol] + choloyl-CoA [cytosol] + H2O [cytosol] => ADP [cytosol] + choloyl-CoA [peroxisome] + H+ [cytosol] + Pi [cytosol] | several | - | idh3g or pdzd4 or abcd1 or srpk3 or bcap31 | 18619829, 6469982
choloyl-CoA hydrolase | choloyl-CoA + H2O => cholate + CoA + H+ | cytosol | 3.1.2.27 | acot8 | 10884298
cytochrome P450 (cholate) | cholate + H2O + NADP+ => 3alpha,12alpha-dihydroxy-5beta-cholanate + H+ + NADPH + O2 | cytosol | 1.14.14.23 | cyp7a1 | 12393855, 11344576
cholate-CoA ligase (3alpha,12alpha-dihydroxy-5beta-cholanate) | 3alpha,12alpha-dihydroxy-5beta-cholanate + ATP + CoA => AMP + deoxycholoyl-CoA + PPi | cytosol | 6.2.1.7 | slc27a2b | 6639941
deoxycholoyl-CoA to glycodeoxycholate conversion | deoxycholoyl-CoA + glycine => CoA + glycodeoxycholate | cytosol | - | - | -
Glycodeoxycholate amidohydrolase | 3alpha,12alpha-dihydroxy-5beta-cholanate + glycine + H+ <=> glycodeoxycholate + H2O | cytosol | 3.5.1.24 | - | -
Glycodeoxycholic acid sulfotransferase | glycodeoxycholate + PAPS => H+ + PAP + Glycodeoxycholic acid 3-sulfate | cytosol | 2.8.2.14 | sult2st1 | 16949895, 19131563, 25210150
3'-Phosphoadenylylsulfate:taurolithocholate sulfotransferase | PAPS + taurolithocholate <=> H+ + PAP + sulfotaurolithocholate | cytosol | 2.8.2.14 | sult2st1 | -
3-dehydro-deoxycholic acid formation | 3alpha,12alpha-dihydroxy-5beta-cholanate + H+ + NADPH + O2 => 2 H2O + NADP+ + 3-dehydro-Deoxycholate | cytosol | 1.14.14.57 | cyp3a65 | 15708356, 17263554
UDP-Glucuronosyltransferase (UGT) cytosolic (deoxycholic acid) | 3alpha,12alpha-dihydroxy-5beta-cholanate + UDP-glucuronate => UDP + Deoxycholic acid-24glucuronide, CDA-24G | cytosol | 2.4.1.17 | ugt2b3 | 23756265, 21995321
UDP-Glucuronosyltransferase (UGT) cytosolic (deoxycholic acid) | 3alpha,12alpha-dihydroxy-5beta-cholanate + UDP-glucuronate => UDP + Deoxycholic acid-3glucuronide, CDA-3G | cytosol | 2.4.1.17 | ugt2b3 | 23756265, 21995321
Deoxycholic acid sulfotransferase | 3alpha,12alpha-dihydroxy-5beta-cholanate + PAPS => H+ + PAP + Deoxycholic acid 3-sulfate | cytosol | 2.8.2.14 | sult2st1 | 16949895, 19131563, 25210150
3-dehydrocholic acid formation | cholate + H+ + NADPH + O2 => 2 H2O + NADP+ + 3-dehydrocholic acid | cytosol | 1.14.14.57 | cyp3a65 | 15708356, 17263554
UDP-Glucuronosyltransferase (UGT) cytosolic (cholic acid) | cholate + UDP-glucuronate => UDP + Cholic acid-24glucuronide, CA-24G | cytosol | 2.4.1.17 | ugt2b3 | 10529008, 8244999, 21995321, 23756265
Cholic acid sulfotransferase | cholate + PAPS => H+ + PAP + Cholic acid 3-sulfate | cytosol | 2.8.2.14 | sult2st1 | 16949895, 19131563, 25210150
3alpha,7alpha-Dihydroxy-5beta-cholestane:NADP+ oxidoreductase (B-specific) | 7alpha-hydroxy-5beta-cholestan-3-one + H+ + NADPH => 5beta-cholestane-3alpha,7alpha-diol + NADP+ | cytosol | 1.1.1.213, 1.1.1.50 | zgc:56622 | 1554355, 1591235, 3459552
cytochrome P450 (5beta-cholestane-3alpha,7alpha-diol) | 5beta-cholestane-3alpha,7alpha-diol + H+ + NADPH + O2 => 5beta-cholestane-3alpha,7alpha,26-triol + H2O + NADP+ | cytosol | 1.14.15.15 | cyp27a1.1 or cyp27a1.2 or cyp27a1.4 or zgc:136333 | 1708392, 2019602, 9660774
alcohol dehydrogenase (3alpha,7alpha-dihydroxy-5beta-cholestan-26-al) | 3alpha,7alpha-dihydroxy-5beta-cholestan-26-al + H+ + NADH <=> 5beta-cholestane-3alpha,7alpha,26-triol + NAD+ | cytosol | 1.1.1.1 | adhfe1 or adh5l or adh8a or adh8b or zgc:77938 or adh5 | 5487878, 6338006, 6379302
alcohol dehydrogenase (5beta-cholestane-3alpha,7alpha-diol) | 5beta-cholestane-3alpha,7alpha-diol + H+ + NADPH + O2 => 5beta-cholestane-3alpha,7alpha,27-triol + H2O + NADP+ | cytosol | 1.1.1.1 | - | 11454857
N(1)-acetylpolyamine oxidase (5beta-cholestane-3alpha,7alpha,27-triol) | 5beta-cholestane-3alpha,7alpha,27-triol + NAD+ <=> 3alpha,7alpha-dihydroxy-5beta-cholestan-26-al + H+ + NADH | cytosol | 1.5.3.13, 1.5.3.14, 1.5.3.15, 1.5.3.16, 1.5.3.17 | - | 9660774
3alpha,7alpha-Dihydroxy-5beta-cholestan-26-al:NAD+ oxidoreductase | 3alpha,7alpha-dihydroxy-5beta-cholestan-26-al + H2O + NAD+ <=> 3alpha,7alpha-dihydroxy-5beta-cholestanate + 2 H+ + NADH | cytosol | 1.2.1.3 | aldh3a2a or aldh3a2b or aldh2.1 or aldh2.2 or aldh9a1a.1 or aldh9a1a.2 or aldh7a1 | 11182138, 8155713, 9538213
3alpha,7alpha-dihydroxy-5beta-cholestanate:CoA ligase (AMP-forming) | 3alpha,7alpha-dihydroxy-5beta-cholestanate + ATP + CoA => 25(R)DHCA-CoA + AMP + PPi | cytosol | 6.2.1.28, 6.2.1.7 | slc27a2b | 10479480, 10749848, 11980911
propionyl-CoA C2-trimethyltridecanoyltransferase | 25(R)DHCA-CoA + CoA + O2 => chenodeoxycholoyl-CoA + H2O + propanoyl-CoA | cytosol | 2.3.1.176 | - | 10706581
chenodeoxycholoyl-CoA hydrolase | chenodeoxycholoyl-CoA + H2O => chenodiol + CoA + H+ | cytosol | 3.1.2.2 | acot20 or acot21 or acot22 or acot8 | 11673457, 11454857, 10944470, 10817395
chenodeoxycholate:CoA ligase (AMP-forming) | ATP + chenodiol + CoA => AMP + chenodeoxycholoyl-CoA + PPi | cytosol | 6.2.1.7 | slc27a2b | 10749848, 10884298, 15026425, 438652, 6173037
sulfotransferase (chenodiol) | chenodiol + PAPS => H+ + PAP + sulfochenodeoxycholate | cytosol | 2.8.2.14 | sult2st1 | 19131563, 16949895
steroid sulfatase (sulfochenodeoxycholate) | H2O + sulfochenodeoxycholate => chenodiol + H+ + sulfate | cytosol | 3.1.6.2 | sts | 1606923, 10049998
Formation of 7-Ketolithocholate | chenodiol + H+ + NADPH + O2 => 2 H2O + NADP+ + 7-Ketolithocholate | cytosol | - | - | 11344576, 6631218
Formation of Ursodeoxycholate | H+ + NADPH + 7-Ketolithocholate => NADP+ + ursodeoxycholate | cytosol | - | - | 11344576, 6631218
ursodeoxycholate activation | ATP + CoA + ursodeoxycholate => AMP + PPi + ursodeoxycholoyl-CoA | cytosol | - | - | -
ursodeoxycholoyl-CoA hydrolysis | H2O + ursodeoxycholoyl-CoA => CoA + H+ + ursodeoxycholate | cytosol | - | - | -
Formation of Ursodeoxycholyl Coa | ATP + CoA + ursodeoxycholate => AMP + PPi + ursodeoxycholyl-CoA | cytosol | - | - | 11344576, 6631218
Ursodeoxycholic acid sulfotransferase | PAPS + ursodeoxycholate => H+ + PAP + Ursodeoxycholic acid 3-sulfate | cytosol | 2.8.2.14 | sult2st1 | 16949895, 19131563, 25210150
taurine to tauroursodeoxycholate conversion | taurine + ursodeoxycholoyl-CoA => CoA + tauroursodeoxycholate | cytosol | - | - | -
Transport of Bile Acid, Tauroursodeoxycholate, Active Transport | ATP [cytosol] + H2O [cytosol] + tauroursodeoxycholate [cytosol] => ADP [cytosol] + H+ [cytosol] + Pi [cytosol] + tauroursodeoxycholate [extracellular] | several | - | abcb11b or abcc3 or abcc12 | 19498215
Tauroursodeoxycholic acid sulfotransferase | PAPS + tauroursodeoxycholate => H+ + PAP + Tauroursodeoxycholic acid 3-sulfate | cytosol | 2.8.2.14 | sult2st1 | 16949895, 19131563, 25210150
glycine to glycoursodeoxycholate conversion | glycine + ursodeoxycholoyl-CoA => CoA + glycoursodeoxycholate | cytosol | - | - | -
Transport of Bile Acid, Glycoursodeoxycholate, Active Transport | ATP [cytosol] + glycoursodeoxycholate [cytosol] + H2O [cytosol] => ADP [cytosol] + glycoursodeoxycholate [extracellular] + H+ [cytosol] + Pi [cytosol] | several | - | abcb11b or abcc3 or abcc12 | 19498215
Glycoursodeoxycholic acid sulfotransferase | glycoursodeoxycholate + PAPS => H+ + PAP + Glycoursodeoxycholic acid 3-sulfate | cytosol | 2.8.2.14 | sult2st1 | 16949895, 19131563, 25210150
3-dehydro-chenodehydroxycholic acid formation | chenodiol + H+ + NADPH + O2 => 2 H2O + NADP+ + 3-dehydrochenodeoxycholic acid | cytosol | 1.14.14.57 | cyp3a65 | 15708356, 17263554
UDP-Glucuronosyltransferase (UGT) cytosolic (chenodeoxycholic acid) | chenodiol + UDP-glucuronate => UDP + Chenodeoxycholic acid-24glucuronide, CDCA-24G | cytosol | 2.4.1.17 | ugt2b3 or ugt1a7 | 17058234, 23756265, 25210150
UDP-Glucuronosyltransferase (UGT) cytosolic (chenodeoxycholic acid) | chenodiol + UDP-glucuronate => UDP + Chenodeoxycholic acid-3glucuronide, CDCA-3G | cytosol | 2.4.1.17 | ugt2b3 | 17058234, 23756265, 25210150, 16749861, 10529008
Chenodeoxycholic acid 6alpha-hydroxylase | chenodiol + H+ + NADPH + O2 => H2O + NADP+ + hyocholic acid | cytosol | 1.14.14.57 | cyp3a65 | 10216279, 17263554
cholate-CoA ligase (hyocholic acid) | ATP + CoA + hyocholic acid => AMP + PPi + hyocholoyl-CoA | cytosol | 6.2.1.7 | - | 12810727, 6884990
hyocholoyl-CoA hydrolysis | H2O + hyocholoyl-CoA => CoA + H+ + hyocholic acid | cytosol | - | - | 12810727, 6884990
UDP-Glucuronosyltransferase (UGT) cytosolic (hyocholic acid) | UDP-glucuronate + hyocholic acid => UDP + Hyocholic acid-24glucuronide, HCA-24G | cytosol | 2.4.1.17 | ugt2b3 | 10529008, 8244999, 21995321, 23756265
UDP-Glucuronosyltransferase (UGT) cytosolic (hyocholic acid) | UDP-glucuronate + hyocholic acid => UDP + Hyocholic acid-6glucuronide, HCA-6G | cytosol | 2.4.1.17 | ugt2b3 | 10529008, 8244999, 23756265
taurine to taurohyocholic acid conversion | taurine + hyocholoyl-CoA => CoA + H+ + taurohyocholic acid | cytosol | - | - | 12810727, 6884990
glycine to glycohyocholic acid conversion | glycine + hyocholoyl-CoA => CoA + H+ + glycohyocholic acid | cytosol | - | - | 12810727, 6884990
Delta(3)-Delta(2)-enoyl-CoA isomerase | 3alpha,7alpha-dihydroxy-5beta-cholestan-26-al + H2O + NADP+ <=> 3alpha,7alpha-dihydroxy-5beta-cholestanate + 2 H+ + NADPH | cytosol | 5.3.3.8 | - | 9660774
cytochrome P450 (5beta-cholestane-3alpha,7alpha-diol) | 5beta-cholestane-3alpha,7alpha-diol + H+ + NADPH + O2 => 5beta-cholestane-3alpha,7alpha,26-triol + H2O + NADP+ | mitochondria | 1.14.15.15 | cyp27a1.1 or cyp27a1.2 or cyp27a1.4 or zgc:136333 | 1708392, 2019602, 9660774
5-Beta-Cytochrome P450, Family 27, Subfamily A, Polypeptide 1 | 5beta-cholestane-3alpha,7alpha,26-triol + H+ + NADPH + O2 => 3alpha,7alpha-dihydroxy-5beta-cholestan-26-al + 2 H2O + NADP+ | mitochondria | 1.14.15.15 | cyp27a1.1 or cyp27a1.2 or cyp27a1.4 or zgc:136333 | -
cytochrome P450 (3alpha,7alpha-dihydroxy-5beta-cholestan-26-al) | 3alpha,7alpha-dihydroxy-5beta-cholestan-26-al + NADPH + O2 => 3alpha,7alpha-dihydroxy-5beta-cholestanate + H2O + NADP+ | mitochondria | 1.14.15.15 | cyp27a1.1 or cyp27a1.2 or cyp27a1.4 or zgc:136333 | 1708392, 9660774
cytochrome P450 (3alpha,7alpha-dihydroxy-5beta-cholestan-26-al) | 3alpha,7alpha-dihydroxy-5beta-cholestan-26-al + H2O + NADP+ <=> 3alpha,7alpha-dihydroxy-5beta-cholestanate + 2 H+ + NADPH | mitochondria | 1.14.14.55 | cyp27a1.1 or cyp27a1.2 or cyp27a1.4 or zgc:136333 | 9660774
cytochrome P450 (5beta-cholestane-3alpha,7alpha,26-triol) | 5beta-cholestane-3alpha,7alpha,26-triol + NAD+ <=> 3alpha,7alpha-dihydroxy-5beta-cholestan-26-al + H+ + NADH | mitochondria | 1.5.3.13, 1.5.3.14, 1.5.3.15, 1.5.3.16, 1.5.3.17 | cyp27a1.1 or cyp27a1.2 or cyp27a1.4 or zgc:136333 | 9660774
cytochrome P450 (5beta-cholestane-3alpha,7alpha,26-triol) | 5beta-cholestane-3alpha,7alpha,26-triol + NADP+ => 3alpha,7alpha-dihydroxy-5beta-cholestan-26-al + H+ + NADPH | mitochondria | 1.14.15.15 | cyp27a1.1 or cyp27a1.2 or cyp27a1.4 or zgc:136333 | 1708392, 9660774
cytochrome P450 (5beta-cholestane-3alpha,7alpha-diol) | 5beta-cholestane-3alpha,7alpha-diol + H+ + NADPH + O2 => 5beta-cholestane-3alpha,7alpha,27-triol + H2O + NADP+ | mitochondria | 1.14.15.15 | cyp27a1.1 or cyp27a1.2 or cyp27a1.4 or zgc:136333 | 11454857
cytochrome P450 (5beta-cholestane-3alpha,7alpha,27-triol) | 5beta-cholestane-3alpha,7alpha,27-triol + NAD+ => 3alpha,7alpha-dihydroxy-5beta-cholestan-27-al + H+ + NADH | mitochondria | 1.14.15.15 | cyp27a1.1 or cyp27a1.2 or cyp27a1.4 or zgc:136333 | 9660774
cytochrome P450 (3alpha,7alpha-dihydroxy-5beta-cholestan-27-al) | 3alpha,7alpha-dihydroxy-5beta-cholestan-27-al + H2O + NADP+ => 3alpha,7alpha-dihydroxy-5beta-cholestanate + 2 H+ + NADPH | mitochondria | 1.14.15.15 | cyp27a1.1 or cyp27a1.2 or cyp27a1.4 or zgc:136333 | 9660774
3alpha,7alpha-dihydroxy-5beta-cholestanate:CoA ligase (AMP-forming) | 3alpha,7alpha-dihydroxy-5beta-cholestanate + ATP + CoA => 25(R)DHCA-CoA + AMP + PPi | endoplasmic reticulum | 6.2.1.28, 6.2.1.7 | slc27a2b | 10198260, 12543708, 3183523
alpha-methylacyl-CoA racemase (reductase) | 25(R)DHCA-CoA + 0.5 O2 => 3alpha,7alpha-dihydroxy-5beta-cholest-24-enoyl-CoA + H2O | endoplasmic reticulum | 5.1.99.4 | amacr | -
3alpha,7alpha-dihydroxy-5beta-cholestanate:CoA ligase (AMP-forming) | 3alpha,7alpha-dihydroxy-5beta-cholestanate + ATP + CoA => 25(R)DHCA-CoA + AMP + PPi | peroxisome | 6.2.1.28, 6.2.1.7 | slc27a2b | 10198260, 12543708, 3183523
alpha-methylacyl-CoA racemase (reductase) | 25(R)DHCA-CoA + 0.5 O2 => 3alpha,7alpha-dihydroxy-5beta-cholest-24-enoyl-CoA + H2O | peroxisome | 5.1.99.4 | amacr | -
3alpha,7alpha,12alpha-trihydroxy-5beta-cholest-24-enoyl-CoA hydratase | 3alpha,7alpha-dihydroxy-5beta-cholest-24-enoyl-CoA + H2O => (24R,25R)3alpha,7alpha,24-trihydroxy-5beta-cholestanoyl-CoA | peroxisome | 4.2.1.107 | ehhadh or hsd17b4 | 8902629, 19357427
Hydroxysteroid (17-Beta) Dehydrogenase 4 | (24R,25R)3alpha,7alpha,24-trihydroxy-5beta-cholestanoyl-CoA + 2 H+ + 2 NADPH + O2 => 3alpha,7alpha-dihydroxy-5beta-cholest-24-enoyl-CoA + 3 H2O + 2 NADP+ | peroxisome | - | hsd17b4 | -
Peroxisomal Thiolase 2 | 7 3alpha,7alpha-dihydroxy-5beta-cholest-24-enoyl-CoA + 3 CO2 + 8 CoA + 2 H2O => 8 propanoyl-CoA + 7 chenodeoxyglycocholoyl-CoA | peroxisome | 2.7.7.4 | scp2a | 1703300
(24R,25R)-3alpha,7alpha,24-trihydroxy-5beta-cholestanoyl-CoA:NAD+ oxidoreductase | (24R,25R)3alpha,7alpha,24-trihydroxy-5beta-cholestanoyl-CoA + NAD+ => 3alpha,7alpha-dihydroxy-24-oxo-5beta-cholestanoyl coa + H+ + NADH | peroxisome | 4.2.1.107 | acaa1 and ehhadh and hsd17b4 | 8902629
Propanoyl-CoA:acetyl-CoA C-acyltransferase | 3alpha,7alpha-dihydroxy-24-oxo-5beta-cholestanoyl coa + CoA => chenodeoxycholoyl-CoA + propanoyl-CoA | peroxisome | 2.3.1.176 | acaa1 or scp2a or myo5b | 1703300, 10706581